SapurV1A.0015s0210 targets (part 5 of 5)
Salix purpurea, PlantRegMap

Method: promoter scan with the factor's binding motif, no further support

Genes with the motif in their promoter, continued:
SapurV1A.0013s1080, SapurV1A.2448s0030, SapurV1A.0310s0190, SapurV1A.0047s0230, SapurV1A.0002s0400, SapurV1A.0993s0120, SapurV1A.1355s0050, SapurV1A.1222s0010, SapurV1A.1049s0010, SapurV1A.0012s0120, SapurV1A.4174s0020, SapurV1A.1138s0030, SapurV1A.0532s0120, SapurV1A.0008s0690, SapurV1A.3790s0010, SapurV1A.0077s0330, SapurV1A.0887s0020, SapurV1A.1098s0110, SapurV1A.0109s0140, SapurV1A.1652s0020, SapurV1A.0772s0030, SapurV1A.0155s0320, SapurV1A.0419s0270, SapurV1A.3968s0020, SapurV1A.0057s0070,
SapurV1A.0962s0100, SapurV1A.1550s0050, SapurV1A.0154s0010, SapurV1A.0557s0200, SapurV1A.0931s0010, SapurV1A.0186s0580, SapurV1A.1196s0040, SapurV1A.0230s0220, SapurV1A.0344s0220, SapurV1A.0973s0030, SapurV1A.0017s0680, SapurV1A.1206s0020, SapurV1A.0158s0030, SapurV1A.0001s0040, SapurV1A.0076s0130, SapurV1A.0179s0170, SapurV1A.0784s0040, SapurV1A.1278s0040, SapurV1A.0200s0470, SapurV1A.0532s0190, SapurV1A.1292s0040, SapurV1A.0708s0170, SapurV1A.0093s0050, SapurV1A.0315s0170, SapurV1A.2810s0010,
SapurV1A.0055s0060, SapurV1A.0163s0170, SapurV1A.0530s0060, SapurV1A.1065s0110, SapurV1A.1409s0110, SapurV1A.0061s0690, SapurV1A.0107s0180, SapurV1A.0260s0160, SapurV1A.1843s0030, SapurV1A.3083s0010, SapurV1A.0099s0210, SapurV1A.0875s0020, SapurV1A.0205s0360, SapurV1A.0021s0770, SapurV1A.0902s0070, SapurV1A.2187s0040, SapurV1A.1485s0050, SapurV1A.0233s0060, SapurV1A.3756s0010, SapurV1A.0081s0410, SapurV1A.0447s0070, SapurV1A.5411s0010, SapurV1A.0728s0060, SapurV1A.0456s0270, SapurV1A.0041s0690,
SapurV1A.0223s0390, SapurV1A.0438s0020, SapurV1A.1296s0040, SapurV1A.1108s0040, SapurV1A.0360s0240, SapurV1A.0065s0270, SapurV1A.0228s0360, SapurV1A.2907s0020, SapurV1A.0039s0100, SapurV1A.0003s0120, SapurV1A.3738s0010, SapurV1A.0034s0260, SapurV1A.1453s0060, SapurV1A.1545s0090, SapurV1A.0172s0130, SapurV1A.0644s0080, SapurV1A.0021s0610, SapurV1A.0108s0070, SapurV1A.0782s0090, SapurV1A.2691s0010, SapurV1A.0554s0210, SapurV1A.4052s0010, SapurV1A.0001s2870, SapurV1A.0367s0170, SapurV1A.0113s0270,
SapurV1A.1541s0010, SapurV1A.0122s0340, SapurV1A.0199s0070, SapurV1A.1277s0010, SapurV1A.0037s0300, SapurV1A.0070s0380, SapurV1A.0101s0160, SapurV1A.2469s0010, SapurV1A.2684s0040, SapurV1A.1572s0030, SapurV1A.1164s0010, SapurV1A.0686s0100, SapurV1A.0208s0210, SapurV1A.0162s0090, SapurV1A.0308s0010, SapurV1A.0454s0160, SapurV1A.1115s0040, SapurV1A.0017s0170, SapurV1A.0273s0250, SapurV1A.4644s0020, SapurV1A.0078s0070, SapurV1A.0063s0190, SapurV1A.2081s0020, SapurV1A.0604s0260, SapurV1A.0052s0380,
SapurV1A.3672s0010, SapurV1A.0395s0040, SapurV1A.2352s0010, SapurV1A.4146s0010, SapurV1A.0814s0160, SapurV1A.0047s0550, SapurV1A.0300s0050, SapurV1A.0095s0580, SapurV1A.0004s0330, SapurV1A.1181s0030, SapurV1A.2762s0030, SapurV1A.0025s0880, SapurV1A.0788s0030, SapurV1A.2640s0020, SapurV1A.0142s0450, SapurV1A.0650s0100, SapurV1A.0065s0110, SapurV1A.0079s0540, SapurV1A.0321s0110, SapurV1A.0369s0260, SapurV1A.0024s0630, SapurV1A.0231s0040, SapurV1A.0845s0120, SapurV1A.2843s0020, SapurV1A.0023s0350,
SapurV1A.0368s0240, SapurV1A.0955s0020, SapurV1A.0549s0130, SapurV1A.0288s0060, SapurV1A.2197s0040, SapurV1A.0042s0290, SapurV1A.0319s0120, SapurV1A.0024s0290, SapurV1A.0773s0160, SapurV1A.4653s0010, SapurV1A.0002s0060, SapurV1A.1564s0050, SapurV1A.0131s0110, SapurV1A.0219s0320, SapurV1A.2228s0010, SapurV1A.0006s1340, SapurV1A.0650s0040, SapurV1A.0124s0040, SapurV1A.1998s0020, SapurV1A.0693s0100, SapurV1A.0140s0130, SapurV1A.0659s0120, SapurV1A.0752s0030, SapurV1A.0669s0100, SapurV1A.0406s0190,
SapurV1A.0987s0080, SapurV1A.1174s0010, SapurV1A.2777s0040, SapurV1A.2639s0010, SapurV1A.1469s0010, SapurV1A.0521s0090, SapurV1A.0007s1000, SapurV1A.0374s0260, SapurV1A.3034s0020, SapurV1A.0031s0460, SapurV1A.0210s0270, SapurV1A.2073s0010, SapurV1A.0852s0100, SapurV1A.1150s0170, SapurV1A.0254s0120, SapurV1A.1135s0080, SapurV1A.1164s0070, SapurV1A.0961s0010, SapurV1A.0136s0070, SapurV1A.0355s0070, SapurV1A.0283s0150, SapurV1A.2522s0020, SapurV1A.0274s0240, SapurV1A.0279s0300, SapurV1A.0331s0190,
SapurV1A.0449s0150, SapurV1A.0743s0080, SapurV1A.0773s0010, SapurV1A.0486s0140, SapurV1A.1755s0030, SapurV1A.0122s0600, SapurV1A.5440s0010, SapurV1A.0029s0130, SapurV1A.0235s0260, SapurV1A.1257s0070, SapurV1A.1152s0110, SapurV1A.0009s0330, SapurV1A.0607s0110, SapurV1A.0386s0140, SapurV1A.0673s0050, SapurV1A.0354s0270, SapurV1A.0009s0170, SapurV1A.0113s0350, SapurV1A.1238s0110, SapurV1A.0689s0040, SapurV1A.0836s0010, SapurV1A.0009s1180, SapurV1A.1049s0020, SapurV1A.4119s0020, SapurV1A.5725s0010,
SapurV1A.2591s0010, SapurV1A.0088s0570, SapurV1A.0687s0030, SapurV1A.1914s0040, SapurV1A.0032s0680, SapurV1A.4026s0010, SapurV1A.0170s0060, SapurV1A.1190s0030, SapurV1A.0579s0030, SapurV1A.0672s0030, SapurV1A.0001s1980, SapurV1A.0723s0070, SapurV1A.0130s0080, SapurV1A.1619s0020, SapurV1A.0537s0220, SapurV1A.0043s0830, SapurV1A.1398s0030, SapurV1A.0100s0080, SapurV1A.0643s0020, SapurV1A.0770s0040, SapurV1A.0772s0160, SapurV1A.0878s0100, SapurV1A.0786s0030, SapurV1A.0044s0180, SapurV1A.0066s0570,
SapurV1A.0007s0540, SapurV1A.0362s0270, SapurV1A.0128s0250, SapurV1A.4643s0010, SapurV1A.0945s0010, SapurV1A.2891s0040, SapurV1A.0771s0020, SapurV1A.0127s0220, SapurV1A.0207s0210, SapurV1A.0004s0710, SapurV1A.0153s0320, SapurV1A.0248s0310, SapurV1A.0930s0130, SapurV1A.1409s0140, SapurV1A.0215s0170, SapurV1A.0069s0220, SapurV1A.0195s0350, SapurV1A.0003s0430, SapurV1A.0033s0430, SapurV1A.0102s0360, SapurV1A.1023s0040, SapurV1A.0960s0070, SapurV1A.1294s0050, SapurV1A.0571s0210, SapurV1A.0150s0130,
SapurV1A.0001s0390, SapurV1A.0088s0020, SapurV1A.0614s0110, SapurV1A.0115s0490, SapurV1A.0044s0450, SapurV1A.0343s0040, SapurV1A.1436s0090, SapurV1A.0833s0040, SapurV1A.3749s0020, SapurV1A.1854s0050, SapurV1A.0025s0410, SapurV1A.0844s0060, SapurV1A.0062s0340, SapurV1A.1944s0050, SapurV1A.0398s0150, SapurV1A.1154s0030, SapurV1A.0395s0200, SapurV1A.1209s0040, SapurV1A.0125s0360, SapurV1A.2753s0020, SapurV1A.2748s0010, SapurV1A.0017s1090, SapurV1A.0017s1140, SapurV1A.0091s0300, SapurV1A.0001s2480,
SapurV1A.0367s0300, SapurV1A.0146s0180, SapurV1A.1412s0070, SapurV1A.0009s1160, SapurV1A.0218s0350, SapurV1A.0383s0150, SapurV1A.0020s0100, SapurV1A.0015s0580, SapurV1A.0186s0040, SapurV1A.1119s0020, SapurV1A.0015s0880, SapurV1A.0168s0260, SapurV1A.0592s0130, SapurV1A.0359s0090, SapurV1A.1173s0120, SapurV1A.0084s0350, SapurV1A.0335s0040, SapurV1A.0594s0140, SapurV1A.0170s0010, SapurV1A.0832s0200, SapurV1A.0008s0770, SapurV1A.1515s0030, SapurV1A.0180s0410, SapurV1A.1184s0020, SapurV1A.0067s0070,
SapurV1A.0713s0010, SapurV1A.4603s0010, SapurV1A.0004s0370, SapurV1A.0173s0260, SapurV1A.0532s0220, SapurV1A.0258s0080, SapurV1A.0163s0190, SapurV1A.0007s1100, SapurV1A.0279s0330, SapurV1A.0009s1270, SapurV1A.4794s0010, SapurV1A.0007s1080, SapurV1A.0524s0040, SapurV1A.0138s0130, SapurV1A.2080s0010, SapurV1A.0589s0160, SapurV1A.2495s0040, SapurV1A.1211s0010, SapurV1A.2474s0010, SapurV1A.0900s0040, SapurV1A.0084s0320, SapurV1A.1614s0020, SapurV1A.0442s0290, SapurV1A.0057s0270, SapurV1A.0424s0020,
SapurV1A.0124s0270, SapurV1A.1160s0030, SapurV1A.0278s0280, SapurV1A.0895s0010, SapurV1A.5165s0010, SapurV1A.0720s0140, SapurV1A.0769s0110, SapurV1A.0011s0340, SapurV1A.0108s0290, SapurV1A.1418s0040, SapurV1A.0057s0300, SapurV1A.0354s0100, SapurV1A.0005s1030, SapurV1A.1290s0090, SapurV1A.0272s0170, SapurV1A.0254s0110, SapurV1A.0058s0060, SapurV1A.0747s0100, SapurV1A.2151s0020, SapurV1A.1757s0010, SapurV1A.0371s0170, SapurV1A.2369s0050, SapurV1A.0215s0100, SapurV1A.0111s0280, SapurV1A.0299s0080,
SapurV1A.0281s0080, SapurV1A.0426s0040, SapurV1A.0065s0290, SapurV1A.0695s0020, SapurV1A.1300s0060, SapurV1A.4061s0020, SapurV1A.0253s0180, SapurV1A.0254s0210, SapurV1A.4870s0010, SapurV1A.0477s0020, SapurV1A.0254s0130, SapurV1A.1106s0050, SapurV1A.0041s0660, SapurV1A.0116s0230, SapurV1A.2504s0010, SapurV1A.0197s0150, SapurV1A.0218s0310, SapurV1A.1540s0020, SapurV1A.0359s0230, SapurV1A.1064s0010, SapurV1A.0659s0040, SapurV1A.0168s0490, SapurV1A.0884s0050, SapurV1A.0335s0050, SapurV1A.0056s0250,
SapurV1A.0492s0150, SapurV1A.1114s0010, SapurV1A.0108s0050, SapurV1A.0024s0400, SapurV1A.0010s0450, SapurV1A.0877s0020, SapurV1A.0049s0120, SapurV1A.0309s0270, SapurV1A.0015s0680, SapurV1A.1010s0010, SapurV1A.0518s0040, SapurV1A.0001s0960, SapurV1A.0043s0470, SapurV1A.0081s0620, SapurV1A.2520s0030, SapurV1A.0624s0030, SapurV1A.0084s0550, SapurV1A.2160s0010, SapurV1A.0040s0360, SapurV1A.0265s0100, SapurV1A.0296s0190, SapurV1A.0367s0090, SapurV1A.0228s0140, SapurV1A.4240s0010, SapurV1A.0033s0420,
SapurV1A.0393s0260, SapurV1A.0544s0170, SapurV1A.0192s0100, SapurV1A.0169s0070, SapurV1A.0311s0080, SapurV1A.1289s0030, SapurV1A.1114s0020, SapurV1A.0032s0660, SapurV1A.0458s0150, SapurV1A.0205s0030, SapurV1A.0260s0170, SapurV1A.0210s0090, SapurV1A.0472s0110, SapurV1A.1875s0020, SapurV1A.0014s0210, SapurV1A.0305s0070, SapurV1A.0195s0340, SapurV1A.1037s0010, SapurV1A.0248s0140, SapurV1A.0038s0340, SapurV1A.0050s0130, SapurV1A.0073s0270, SapurV1A.4331s0010, SapurV1A.0407s0040, SapurV1A.0681s0020,
SapurV1A.0706s0130, SapurV1A.0118s0300, SapurV1A.0057s0420, SapurV1A.1087s0060, SapurV1A.0010s0610, SapurV1A.0053s0070, SapurV1A.1561s0060, SapurV1A.2434s0020, SapurV1A.0167s0190, SapurV1A.0288s0230, SapurV1A.1278s0020, SapurV1A.2852s0010, SapurV1A.0074s0010, SapurV1A.1136s0050, SapurV1A.0070s0030, SapurV1A.6836s0010, SapurV1A.0031s0450, SapurV1A.0015s0890, SapurV1A.0040s0210, SapurV1A.0258s0290, SapurV1A.1793s0020, SapurV1A.0642s0030, SapurV1A.0015s0500, SapurV1A.0005s0230, SapurV1A.0012s0280,
SapurV1A.0071s0050, SapurV1A.0071s0340, SapurV1A.1414s0020, SapurV1A.0151s0090, SapurV1A.0115s0420, SapurV1A.0441s0110, SapurV1A.0001s2710, SapurV1A.0017s0390, SapurV1A.0369s0200, SapurV1A.0006s0940, SapurV1A.0001s1290, SapurV1A.0114s0410, SapurV1A.0698s0010, SapurV1A.0002s0530, SapurV1A.0016s0660, SapurV1A.0811s0130, SapurV1A.0088s0110, SapurV1A.0722s0030, SapurV1A.0273s0220, SapurV1A.0829s0110, SapurV1A.3399s0010, SapurV1A.1566s0020, SapurV1A.0134s0100, SapurV1A.0338s0120, SapurV1A.1070s0070,
SapurV1A.1344s0050, SapurV1A.0852s0090, SapurV1A.0437s0090, SapurV1A.0575s0020, SapurV1A.1308s0040, SapurV1A.0820s0070, SapurV1A.0253s0330, SapurV1A.0260s0280, SapurV1A.0013s0880, SapurV1A.0359s0190, SapurV1A.0071s0540, SapurV1A.0053s0590, SapurV1A.0115s0390, SapurV1A.0550s0170, SapurV1A.0023s0610, SapurV1A.0497s0020, SapurV1A.0044s0330, SapurV1A.0079s0520, SapurV1A.0931s0070, SapurV1A.0098s0330, SapurV1A.0525s0140, SapurV1A.0009s0830, SapurV1A.1686s0040, SapurV1A.0036s1230, SapurV1A.0053s0780,
SapurV1A.0181s0100, SapurV1A.0587s0180, SapurV1A.0711s0050, SapurV1A.0027s0640, SapurV1A.0086s0160, SapurV1A.0028s0610, SapurV1A.1673s0010, SapurV1A.1307s0010, SapurV1A.0803s0030, SapurV1A.0768s0170, SapurV1A.0005s1100, SapurV1A.3554s0010, SapurV1A.0040s0010, SapurV1A.0092s0530, SapurV1A.0083s0040, SapurV1A.0821s0080, SapurV1A.0428s0090, SapurV1A.1271s0010, SapurV1A.1933s0030, SapurV1A.3708s0010, SapurV1A.1800s0070, SapurV1A.1030s0170, SapurV1A.0099s0370, SapurV1A.1236s0090, SapurV1A.0147s0400,
SapurV1A.1735s0030, SapurV1A.0616s0110, SapurV1A.0047s0740, SapurV1A.0422s0030, SapurV1A.0644s0150, SapurV1A.3059s0020, SapurV1A.3168s0010, SapurV1A.1418s0060, SapurV1A.1492s0010, SapurV1A.0127s0110, SapurV1A.1696s0010, SapurV1A.0036s0950, SapurV1A.0029s0750, SapurV1A.0974s0130, SapurV1A.1326s0040, SapurV1A.0195s0020, SapurV1A.0564s0130, SapurV1A.0019s0440, SapurV1A.0271s0220, SapurV1A.0160s0070, SapurV1A.0699s0190, SapurV1A.0529s0040, SapurV1A.0306s0120, SapurV1A.0048s0440, SapurV1A.0081s0340,
SapurV1A.0175s0060, SapurV1A.0057s0110, SapurV1A.0013s0860, SapurV1A.0010s0390, SapurV1A.0276s0200, SapurV1A.0640s0120, SapurV1A.0007s0040, SapurV1A.0250s0080, SapurV1A.0250s0110, SapurV1A.0082s0080, SapurV1A.1156s0090, SapurV1A.0200s0260, SapurV1A.2897s0010, SapurV1A.0043s0230, SapurV1A.0113s0460, SapurV1A.4178s0010, SapurV1A.4752s0010, SapurV1A.0027s0040, SapurV1A.0927s0100, SapurV1A.0171s0290, SapurV1A.0001s0650, SapurV1A.0421s0110, SapurV1A.0191s0070, SapurV1A.0306s0060, SapurV1A.2086s0010,
SapurV1A.0104s0160, SapurV1A.0704s0100, SapurV1A.0598s0050, SapurV1A.1093s0130, SapurV1A.0014s0380, SapurV1A.0041s0080, SapurV1A.2085s0030, SapurV1A.0022s0670, SapurV1A.0625s0060, SapurV1A.0957s0010, SapurV1A.0810s0130, SapurV1A.0485s0210, SapurV1A.5035s0010, SapurV1A.0065s0590, SapurV1A.0195s0140, SapurV1A.0042s0640, SapurV1A.0098s0420, SapurV1A.0375s0100, SapurV1A.0499s0130, SapurV1A.0834s0050, SapurV1A.0449s0290, SapurV1A.2881s0010, SapurV1A.1153s0030, SapurV1A.0051s0240, SapurV1A.0398s0120,
SapurV1A.0354s0220, SapurV1A.0082s0140, SapurV1A.0956s0090, SapurV1A.0764s0080, SapurV1A.0080s0380, SapurV1A.1241s0080, SapurV1A.1086s0040, SapurV1A.0207s0010, SapurV1A.0052s0190, SapurV1A.0046s0350, SapurV1A.0040s0390, SapurV1A.0254s0200, SapurV1A.0647s0050, SapurV1A.0139s0080, SapurV1A.0093s0610, SapurV1A.0348s0230, SapurV1A.1232s0010, SapurV1A.0036s0910, SapurV1A.0070s0400, SapurV1A.0374s0020, SapurV1A.6524s0010, SapurV1A.0829s0140, SapurV1A.0006s0350, SapurV1A.3377s0010, SapurV1A.0018s0470,
SapurV1A.4717s0010, SapurV1A.1739s0020, SapurV1A.0981s0150, SapurV1A.0740s0080, SapurV1A.2616s0010, SapurV1A.0477s0290, SapurV1A.0389s0140, SapurV1A.0558s0040, SapurV1A.0172s0070, SapurV1A.0394s0180, SapurV1A.0118s0280, SapurV1A.1941s0020, SapurV1A.0088s0370, SapurV1A.0236s0420, SapurV1A.0493s0080, SapurV1A.0001s1400, SapurV1A.0388s0060, SapurV1A.0086s0280, SapurV1A.0806s0010, SapurV1A.1127s0050, SapurV1A.0068s0470, SapurV1A.0333s0150, SapurV1A.0400s0110, SapurV1A.0072s0640, SapurV1A.0021s0730,
SapurV1A.0295s0090, SapurV1A.2546s0010, SapurV1A.0459s0050, SapurV1A.0215s0190, SapurV1A.0564s0090, SapurV1A.0761s0060, SapurV1A.0118s0580, SapurV1A.0114s0580, SapurV1A.0219s0050, SapurV1A.0232s0150, SapurV1A.0788s0160, SapurV1A.0333s0020, SapurV1A.0010s0840, SapurV1A.0920s0170, SapurV1A.0327s0040, SapurV1A.0371s0030, SapurV1A.0708s0210, SapurV1A.0133s0430, SapurV1A.0543s0110, SapurV1A.0021s0620, SapurV1A.0708s0070, SapurV1A.0158s0090, SapurV1A.0001s0820, SapurV1A.0451s0230, SapurV1A.0861s0120,
SapurV1A.0297s0110, SapurV1A.0603s0060, SapurV1A.1288s0020, SapurV1A.0666s0010, SapurV1A.0032s0620, SapurV1A.0683s0010, SapurV1A.0693s0170, SapurV1A.0014s1210, SapurV1A.0287s0330, SapurV1A.0195s0210, SapurV1A.0115s0370, SapurV1A.0090s0550, SapurV1A.0168s0010, SapurV1A.4765s0010, SapurV1A.1373s0010, SapurV1A.0260s0250, SapurV1A.0142s0280, SapurV1A.1450s0080, SapurV1A.1440s0040, SapurV1A.0486s0250, SapurV1A.0109s0130, SapurV1A.0812s0100, SapurV1A.0726s0130, SapurV1A.0085s0020, SapurV1A.1236s0080,
SapurV1A.1251s0070, SapurV1A.0203s0170, SapurV1A.0648s0020, SapurV1A.0310s0240, SapurV1A.2022s0050, SapurV1A.0171s0130, SapurV1A.0013s0070, SapurV1A.0047s0390, SapurV1A.0882s0090, SapurV1A.0041s0090, SapurV1A.1558s0020, SapurV1A.0012s0710, SapurV1A.0488s0160, SapurV1A.0423s0030, SapurV1A.1378s0070, SapurV1A.0228s0240, SapurV1A.0054s0210, SapurV1A.0462s0100, SapurV1A.2539s0020, SapurV1A.0594s0090, SapurV1A.1914s0030, SapurV1A.0504s0060, SapurV1A.0136s0240, SapurV1A.0222s0380, SapurV1A.0172s0100,
SapurV1A.0603s0090, SapurV1A.0615s0150, SapurV1A.0161s0070, SapurV1A.0261s0010, SapurV1A.0158s0010, SapurV1A.0253s0400, SapurV1A.0072s0230, SapurV1A.0144s0200, SapurV1A.0924s0070, SapurV1A.0640s0080, SapurV1A.1535s0030, SapurV1A.5953s0010, SapurV1A.0775s0170, SapurV1A.0365s0080, SapurV1A.0017s1070, SapurV1A.0018s0060, SapurV1A.0637s0110, SapurV1A.0050s0380, SapurV1A.0078s0030, SapurV1A.2331s0010, SapurV1A.0140s0080, SapurV1A.0735s0130, SapurV1A.6497s0010, SapurV1A.0012s0660, SapurV1A.1145s0070,
SapurV1A.0569s0030, SapurV1A.2507s0010, SapurV1A.0290s0120, SapurV1A.0630s0040, SapurV1A.0644s0050, SapurV1A.0213s0430, SapurV1A.1899s0010, SapurV1A.4716s0010, SapurV1A.0721s0120, SapurV1A.0621s0030, SapurV1A.0404s0010, SapurV1A.0586s0140, SapurV1A.5356s0010, SapurV1A.0070s0640, SapurV1A.0809s0040, SapurV1A.0411s0180, SapurV1A.0144s0320, SapurV1A.0002s0970, SapurV1A.1172s0060, SapurV1A.0552s0050, SapurV1A.0352s0040, SapurV1A.0508s0040, SapurV1A.0665s0030, SapurV1A.0079s0230, SapurV1A.0468s0320,
SapurV1A.0825s0080, SapurV1A.0514s0130, SapurV1A.0437s0060, SapurV1A.0555s0060, SapurV1A.7869s0010, SapurV1A.0045s0440, SapurV1A.2306s0020, SapurV1A.0953s0050, SapurV1A.1584s0010, SapurV1A.0032s0640, SapurV1A.0365s0210, SapurV1A.0276s0070, SapurV1A.4183s0010, SapurV1A.1383s0130, SapurV1A.0135s0320, SapurV1A.0263s0400, SapurV1A.0005s0420, SapurV1A.1547s0030, SapurV1A.0227s0180, SapurV1A.1036s0060, SapurV1A.0450s0120, SapurV1A.0164s0230, SapurV1A.0999s0010, SapurV1A.0673s0190, SapurV1A.0564s0110,
SapurV1A.1765s0020, SapurV1A.1838s0010, SapurV1A.0039s0340, SapurV1A.0384s0170, SapurV1A.1229s0100, SapurV1A.0249s0140, SapurV1A.0544s0200, SapurV1A.0339s0040, SapurV1A.0064s0470, SapurV1A.0402s0180, SapurV1A.0474s0100, SapurV1A.0769s0200, SapurV1A.0227s0080, SapurV1A.0001s0880, SapurV1A.0392s0210, SapurV1A.2287s0010, SapurV1A.0607s0120, SapurV1A.0007s0680, SapurV1A.0050s0060, SapurV1A.1523s0020, SapurV1A.0102s0180, SapurV1A.0209s0080, SapurV1A.2132s0020, SapurV1A.3881s0010, SapurV1A.0963s0060,
SapurV1A.0005s0180, SapurV1A.0911s0040, SapurV1A.0360s0200, SapurV1A.1320s0090, SapurV1A.0362s0080, SapurV1A.0477s0150, SapurV1A.0186s0490, SapurV1A.1761s0020, SapurV1A.0020s0330, SapurV1A.0595s0170, SapurV1A.0403s0210, SapurV1A.1123s0040, SapurV1A.2377s0020, SapurV1A.2005s0040, SapurV1A.0319s0140, SapurV1A.0604s0140, SapurV1A.2044s0010, SapurV1A.0706s0220, SapurV1A.3584s0010, SapurV1A.0113s0440, SapurV1A.0252s0160, SapurV1A.0408s0030, SapurV1A.0687s0070, SapurV1A.0053s0280, SapurV1A.0766s0100,
SapurV1A.0258s0180, SapurV1A.2063s0010, SapurV1A.0425s0040, SapurV1A.0573s0140, SapurV1A.0583s0080, SapurV1A.1719s0050, SapurV1A.0854s0100, SapurV1A.0017s0790, SapurV1A.0031s0360, SapurV1A.0220s0520, SapurV1A.0109s0060, SapurV1A.0848s0060, SapurV1A.0601s0120, SapurV1A.0142s0300, SapurV1A.0126s0110, SapurV1A.1160s0090, SapurV1A.0046s0160, SapurV1A.0045s0580, SapurV1A.0854s0070, SapurV1A.0526s0010, SapurV1A.0036s0870, SapurV1A.2325s0030, SapurV1A.0230s0150, SapurV1A.0393s0050, SapurV1A.0069s0420,
SapurV1A.0958s0110, SapurV1A.1854s0010, SapurV1A.0794s0150, SapurV1A.0051s0600, SapurV1A.2361s0010, SapurV1A.0268s0270, SapurV1A.0855s0020, SapurV1A.0044s0470, SapurV1A.1559s0020, SapurV1A.0181s0160, SapurV1A.0219s0440, SapurV1A.0034s0110, SapurV1A.0602s0170, SapurV1A.1361s0140, SapurV1A.0931s0080, SapurV1A.0002s1080, SapurV1A.0182s0250, SapurV1A.0514s0200, SapurV1A.0252s0210, SapurV1A.0019s1060, SapurV1A.1512s0010, SapurV1A.0491s0070, SapurV1A.3466s0010, SapurV1A.0163s0310, SapurV1A.0180s0030,
SapurV1A.0011s0150, SapurV1A.5141s0010, SapurV1A.2733s0010, SapurV1A.0038s0140, SapurV1A.0110s0250, SapurV1A.2597s0020, SapurV1A.0666s0080, SapurV1A.3037s0020, SapurV1A.0042s0180, SapurV1A.0014s0260, SapurV1A.1301s0040, SapurV1A.0005s0880, SapurV1A.0390s0130, SapurV1A.0693s0070, SapurV1A.0685s0240, SapurV1A.1220s0070, SapurV1A.1615s0030, SapurV1A.0171s0450, SapurV1A.1462s0060, SapurV1A.0428s0040, SapurV1A.0128s0190, SapurV1A.1048s0010, SapurV1A.0007s0100, SapurV1A.4644s0010, SapurV1A.0379s0310,
SapurV1A.0453s0020, SapurV1A.0001s0730, SapurV1A.0231s0320, SapurV1A.0356s0220, SapurV1A.0231s0070, SapurV1A.1212s0040, SapurV1A.1185s0010, SapurV1A.0065s0650, SapurV1A.0499s0040, SapurV1A.0090s0600, SapurV1A.0810s0110, SapurV1A.0701s0120, SapurV1A.0219s0420, SapurV1A.2217s0010, SapurV1A.4189s0010, SapurV1A.0839s0070, SapurV1A.0189s0010, SapurV1A.1086s0120, SapurV1A.1197s0100, SapurV1A.0623s0050, SapurV1A.0747s0070, SapurV1A.1595s0010, SapurV1A.2600s0030, SapurV1A.4120s0010, SapurV1A.0100s0110,
SapurV1A.3601s0010, SapurV1A.0018s0010, SapurV1A.0768s0030, SapurV1A.0304s0220, SapurV1A.1046s0010, SapurV1A.0015s0090, SapurV1A.0159s0030, SapurV1A.2440s0030, SapurV1A.0372s0220, SapurV1A.0725s0170, SapurV1A.1540s0070, SapurV1A.2425s0020, SapurV1A.0401s0210, SapurV1A.0669s0140, SapurV1A.0860s0170, SapurV1A.0079s0550, SapurV1A.3845s0010, SapurV1A.0418s0080, SapurV1A.0045s0300, SapurV1A.0475s0120, SapurV1A.0061s0530, SapurV1A.0010s0130, SapurV1A.0124s0130, SapurV1A.0487s0180, SapurV1A.0287s0120,
SapurV1A.0525s0240, SapurV1A.1875s0010, SapurV1A.0144s0040, SapurV1A.0525s0070, SapurV1A.0068s0430, SapurV1A.1834s0010, SapurV1A.0360s0190, SapurV1A.0043s0200, SapurV1A.4912s0010, SapurV1A.0159s0400, SapurV1A.0297s0170, SapurV1A.1442s0060, SapurV1A.0294s0030, SapurV1A.0061s0450, SapurV1A.1934s0010, SapurV1A.2301s0010, SapurV1A.0035s0880, SapurV1A.1509s0010, SapurV1A.0220s0270, SapurV1A.2390s0030, SapurV1A.0012s0820, SapurV1A.0292s0210, SapurV1A.0199s0320, SapurV1A.0124s0290, SapurV1A.0237s0130,
SapurV1A.1732s0070, SapurV1A.1164s0100, SapurV1A.0192s0240, SapurV1A.1144s0080, SapurV1A.0172s0300, SapurV1A.2002s0030, SapurV1A.0381s0170, SapurV1A.0059s0180, SapurV1A.0027s0070, SapurV1A.0015s0290, SapurV1A.0061s0140, SapurV1A.0185s0270, SapurV1A.0164s0020, SapurV1A.0435s0160, SapurV1A.0770s0080, SapurV1A.0140s0320, SapurV1A.0233s0220, SapurV1A.3023s0040, SapurV1A.0045s0320, SapurV1A.0173s0060, SapurV1A.0575s0070, SapurV1A.0415s0180, SapurV1A.1551s0050, SapurV1A.1571s0050, SapurV1A.0482s0010,
SapurV1A.0636s0040, SapurV1A.0794s0120, SapurV1A.0977s0080, SapurV1A.2928s0040, SapurV1A.0197s0080, SapurV1A.4338s0010, SapurV1A.3258s0010, SapurV1A.0381s0060, SapurV1A.2583s0010, SapurV1A.0140s0200, SapurV1A.0398s0210, SapurV1A.1564s0020, SapurV1A.0168s0340, SapurV1A.1042s0030, SapurV1A.0084s0210, SapurV1A.0002s0200, SapurV1A.0502s0080, SapurV1A.0470s0290, SapurV1A.0595s0130, SapurV1A.0124s0540, SapurV1A.0604s0010, SapurV1A.0182s0230, SapurV1A.0068s0700, SapurV1A.0047s0090, SapurV1A.4701s0010,
SapurV1A.0189s0240, SapurV1A.0128s0320, SapurV1A.2897s0020, SapurV1A.0456s0150, SapurV1A.0498s0070, SapurV1A.0270s0300, SapurV1A.0799s0130, SapurV1A.0152s0530, SapurV1A.0162s0210, SapurV1A.0797s0030, SapurV1A.0079s0410, SapurV1A.0532s0150, SapurV1A.0941s0070, SapurV1A.0708s0230, SapurV1A.0312s0280, SapurV1A.0722s0110, SapurV1A.5454s0010, SapurV1A.0011s0020, SapurV1A.0009s0730, SapurV1A.0862s0160, SapurV1A.1733s0050, SapurV1A.0004s0880, SapurV1A.0034s0630, SapurV1A.0001s1810, SapurV1A.0669s0030,
SapurV1A.0161s0290, SapurV1A.0625s0070, SapurV1A.0009s1120, SapurV1A.0493s0200, SapurV1A.0188s0050, SapurV1A.0169s0050, SapurV1A.0242s0310, SapurV1A.2208s0020, SapurV1A.1076s0020, SapurV1A.0002s0020, SapurV1A.0630s0010, SapurV1A.0886s0110, SapurV1A.1514s0050, SapurV1A.0660s0120, SapurV1A.1030s0080, SapurV1A.0391s0100, SapurV1A.1736s0050, SapurV1A.0125s0280, SapurV1A.0345s0280, SapurV1A.0314s0210, SapurV1A.3449s0010, SapurV1A.0339s0200, SapurV1A.2371s0020, SapurV1A.1629s0020, SapurV1A.0040s0110,
SapurV1A.0135s0260, SapurV1A.0004s0270, SapurV1A.1378s0050, SapurV1A.0521s0180, SapurV1A.0295s0140, SapurV1A.0175s0080, SapurV1A.0808s0070, SapurV1A.0506s0030, SapurV1A.0002s0410, SapurV1A.0462s0040, SapurV1A.0533s0030, SapurV1A.0708s0180, SapurV1A.0016s0770, SapurV1A.0020s0020, SapurV1A.9106s0010, SapurV1A.0266s0040, SapurV1A.0196s0400, SapurV1A.4221s0020, SapurV1A.0340s0190, SapurV1A.0010s0460, SapurV1A.0651s0020, SapurV1A.0839s0010, SapurV1A.0053s0470, SapurV1A.1875s0030, SapurV1A.0125s0520,
SapurV1A.0768s0040, SapurV1A.1481s0040, SapurV1A.0207s0030, SapurV1A.0685s0170, SapurV1A.0509s0080, SapurV1A.1610s0050, SapurV1A.0331s0180, SapurV1A.0043s0550, SapurV1A.1496s0040, SapurV1A.0003s0830, SapurV1A.1744s0050, SapurV1A.0393s0150, SapurV1A.0550s0190, SapurV1A.0612s0200, SapurV1A.1633s0010, SapurV1A.1446s0010, SapurV1A.3635s0010, SapurV1A.0656s0090, SapurV1A.0799s0110, SapurV1A.0151s0070, SapurV1A.0208s0160, SapurV1A.0568s0060, SapurV1A.0058s0360, SapurV1A.0636s0130, SapurV1A.0058s0660,
SapurV1A.0135s0440, SapurV1A.0230s0340, SapurV1A.0720s0030, SapurV1A.0042s0410, SapurV1A.5229s0010, SapurV1A.0088s0560, SapurV1A.0143s0100, SapurV1A.3015s0030, SapurV1A.0107s0430, SapurV1A.0959s0060, SapurV1A.0036s1190, SapurV1A.2003s0070, SapurV1A.0290s0080, SapurV1A.0186s0210, SapurV1A.0754s0090, SapurV1A.0176s0260, SapurV1A.1289s0020, SapurV1A.0009s0480, SapurV1A.0439s0010, SapurV1A.0444s0100, SapurV1A.0952s0070, SapurV1A.0460s0150, SapurV1A.0901s0020, SapurV1A.0418s0340, SapurV1A.0290s0160,
SapurV1A.1662s0040, SapurV1A.1615s0050, SapurV1A.0727s0110, SapurV1A.0466s0030, SapurV1A.1671s0080, SapurV1A.0002s0430, SapurV1A.0418s0260, SapurV1A.0411s0190, SapurV1A.0035s0550, SapurV1A.0368s0040, SapurV1A.4340s0010, SapurV1A.2660s0010, SapurV1A.2032s0010, SapurV1A.0894s0030, SapurV1A.1579s0090, SapurV1A.0776s0160, SapurV1A.0841s0050, SapurV1A.0465s0240, SapurV1A.0012s0700, SapurV1A.0037s0240, SapurV1A.0099s0240, SapurV1A.2210s0020, SapurV1A.0073s0170, SapurV1A.0122s0430, SapurV1A.1788s0010,
SapurV1A.0376s0290, SapurV1A.0142s0180, SapurV1A.0492s0070, SapurV1A.0088s0490, SapurV1A.0504s0280, SapurV1A.0066s0280, SapurV1A.0002s0100, SapurV1A.0151s0040, SapurV1A.0056s0640, SapurV1A.0536s0080, SapurV1A.0284s0100, SapurV1A.1242s0040, SapurV1A.0465s0140, SapurV1A.0233s0410, SapurV1A.0052s0300, SapurV1A.0264s0250, SapurV1A.0153s0200, SapurV1A.0790s0090, SapurV1A.1363s0040, SapurV1A.0144s0020, SapurV1A.0648s0080, SapurV1A.0113s0390, SapurV1A.1188s0060, SapurV1A.2037s0010, SapurV1A.0629s0040,
SapurV1A.0812s0090, SapurV1A.0310s0070, SapurV1A.0295s0450, SapurV1A.0754s0150, SapurV1A.1756s0030, SapurV1A.0090s0660, SapurV1A.0065s0100, SapurV1A.1401s0060, SapurV1A.1064s0110, SapurV1A.0676s0010, SapurV1A.0753s0040, SapurV1A.0368s0350, SapurV1A.0171s0430, SapurV1A.0058s0490, SapurV1A.0564s0020, SapurV1A.0572s0020, SapurV1A.3812s0010, SapurV1A.0413s0080, SapurV1A.0514s0030, SapurV1A.1619s0010, SapurV1A.0015s0780, SapurV1A.0065s0330, SapurV1A.0811s0100, SapurV1A.0241s0240, SapurV1A.0449s0110,
SapurV1A.0919s0150, SapurV1A.0307s0100, SapurV1A.0035s0790, SapurV1A.1410s0030, SapurV1A.0162s0360, SapurV1A.1256s0010, SapurV1A.0046s0020, SapurV1A.0465s0110, SapurV1A.1680s0050, SapurV1A.0835s0130, SapurV1A.4684s0010, SapurV1A.0390s0120, SapurV1A.1548s0020, SapurV1A.2654s0020, SapurV1A.2159s0010, SapurV1A.1086s0050, SapurV1A.0066s0530, SapurV1A.1474s0040, SapurV1A.0219s0300, SapurV1A.2641s0020, SapurV1A.3632s0010, SapurV1A.0684s0160, SapurV1A.0257s0050, SapurV1A.0047s0460, SapurV1A.0732s0010,
SapurV1A.1408s0030, SapurV1A.1557s0030, SapurV1A.0261s0210, SapurV1A.1837s0020, SapurV1A.1192s0030, SapurV1A.0110s0410, SapurV1A.1926s0030, SapurV1A.1329s0040, SapurV1A.0081s0110, SapurV1A.0698s0050, SapurV1A.0056s0690, SapurV1A.0391s0130, SapurV1A.3173s0020, SapurV1A.0013s0980, SapurV1A.0038s0890, SapurV1A.0346s0010, SapurV1A.1303s0060, SapurV1A.0127s0120, SapurV1A.0474s0050, SapurV1A.0139s0090, SapurV1A.0509s0020, SapurV1A.0058s0310, SapurV1A.0052s0050, SapurV1A.0083s0250, SapurV1A.1801s0040,
SapurV1A.0070s0410, SapurV1A.1652s0040, SapurV1A.0281s0030, SapurV1A.0176s0110, SapurV1A.7870s0010, SapurV1A.0404s0240, SapurV1A.1170s0070, SapurV1A.0021s0090, SapurV1A.0180s0480, SapurV1A.0406s0150, SapurV1A.1611s0010, SapurV1A.1105s0020, SapurV1A.0420s0210, SapurV1A.1151s0130, SapurV1A.0333s0240, SapurV1A.2325s0040, SapurV1A.0566s0160, SapurV1A.0424s0070, SapurV1A.0701s0160, SapurV1A.0661s0140, SapurV1A.0228s0160, SapurV1A.0861s0150, SapurV1A.0044s0340, SapurV1A.0845s0080, SapurV1A.0289s0220,
SapurV1A.0180s0240, SapurV1A.0175s0090, SapurV1A.0050s0150, SapurV1A.1553s0010, SapurV1A.0009s0570, SapurV1A.0304s0290, SapurV1A.1002s0080, SapurV1A.1023s0130, SapurV1A.0725s0010, SapurV1A.0404s0280, SapurV1A.1899s0030, SapurV1A.1508s0010, SapurV1A.0701s0170, SapurV1A.3602s0010, SapurV1A.0117s0510, SapurV1A.0017s1050, SapurV1A.1531s0050, SapurV1A.0079s0450, SapurV1A.0728s0230, SapurV1A.0097s0170, SapurV1A.0171s0110, SapurV1A.0104s0400, SapurV1A.0282s0200, SapurV1A.0054s0380, SapurV1A.0976s0160,
SapurV1A.1128s0120, SapurV1A.1144s0090, SapurV1A.1921s0050, SapurV1A.0424s0270, SapurV1A.0662s0070, SapurV1A.1007s0010, SapurV1A.0729s0210, SapurV1A.0184s0210, SapurV1A.0131s0320, SapurV1A.0055s0400, SapurV1A.1070s0100, SapurV1A.0478s0180, SapurV1A.0101s0410, SapurV1A.1737s0030, SapurV1A.0262s0090, SapurV1A.1467s0060, SapurV1A.0037s0530, SapurV1A.0869s0140, SapurV1A.1955s0010, SapurV1A.0021s0060, SapurV1A.0268s0090, SapurV1A.0925s0060, SapurV1A.0893s0030, SapurV1A.0024s0880, SapurV1A.0051s0090,
SapurV1A.0236s0520, SapurV1A.0307s0140, SapurV1A.0436s0090, SapurV1A.0261s0310, SapurV1A.0884s0020, SapurV1A.0066s0400, SapurV1A.1226s0030, SapurV1A.0383s0120, SapurV1A.0010s1250, SapurV1A.0289s0260, SapurV1A.1088s0010, SapurV1A.0126s0370, SapurV1A.1232s0050, SapurV1A.0677s0100, SapurV1A.0019s0860, SapurV1A.0841s0170, SapurV1A.0429s0200, SapurV1A.2206s0020, SapurV1A.3154s0020, SapurV1A.0322s0060, SapurV1A.1425s0030, SapurV1A.0981s0120, SapurV1A.0221s0130, SapurV1A.1782s0010, SapurV1A.0173s0340,
SapurV1A.0278s0100, SapurV1A.0294s0070, SapurV1A.0376s0020, SapurV1A.0437s0020, SapurV1A.0568s0050, SapurV1A.0205s0340, SapurV1A.1995s0010, SapurV1A.1734s0010, SapurV1A.0080s0410, SapurV1A.4399s0010, SapurV1A.1445s0040, SapurV1A.0970s0050, SapurV1A.0450s0200, SapurV1A.0913s0100, SapurV1A.0534s0040, SapurV1A.0537s0060, SapurV1A.0214s0270, SapurV1A.0016s1060, SapurV1A.0301s0060, SapurV1A.0026s0300, SapurV1A.0009s0320, SapurV1A.0589s0080, SapurV1A.0190s0130, SapurV1A.0632s0140, SapurV1A.0626s0210,
SapurV1A.0041s0740, SapurV1A.0131s0070, SapurV1A.1105s0140, SapurV1A.0216s0210, SapurV1A.0533s0170, SapurV1A.4114s0010, SapurV1A.0068s0010, SapurV1A.0188s0260, SapurV1A.1308s0020, SapurV1A.0453s0040, SapurV1A.0009s0750, SapurV1A.1844s0010, SapurV1A.0081s0090, SapurV1A.1165s0110, SapurV1A.0140s0040, SapurV1A.0092s0250, SapurV1A.1730s0040, SapurV1A.0142s0310, SapurV1A.2212s0010, SapurV1A.0365s0280, SapurV1A.0001s2830
